fructose 2,6-bisphosphate biosynthesis

Organism: Zea mays CML322
Source: MaizeGDB_E2P2_CML322 E2P2 pathway table (computationally predicted pathway/genome database)

Steps:
1. H2O + β-D-fructose 2,6-bisphosphate => phosphate + β-D-fructofuranose 6-phosphate (EC 3.1.3.46; 3.1.3.46-RXN)
   enzyme: fructose-2,6-bisphosphate 2-phosphatase, encoded by Zm00025ab014480
   follows step 2
2. β-D-fructofuranose 6-phosphate + ATP => H+ + β-D-fructose 2,6-bisphosphate + ADP (EC 2.7.1.105; 6-PHOSPHOFRUCTO-2-KINASE-RXN)
   enzyme: 6-phosphofructo-2-kinase, encoded by Zm00025ab014480, Zm00025ab134610, Zm00025ab293210

Genes (3): Zm00025ab014480, Zm00025ab134610, Zm00025ab293210

Identifier: PWY66-423
Pathway class: Metabolic Regulator Biosynthesis
Evidence in the reference record: computational

Summary (from the reference record of this pathway):
General Background Fructose-2,6-bisphosphate is a potent allosteric regulator with dual simultaneous functions. It is an activator of phosphofructokinase and an inhibitor of fructose-1,6-bisphosphatase, the key rate-limiting enzymes of glycolysis and gluconeogenesis, respectively [PMID 1657152, 8393580, 7574501]. In plants β-D-fructose 2,6-bisphosphate is a key regulator of primary carbohydrate metabolism in photosynthetic tissues [PMID 10899575]. An increased concentration of intracellular β-D-fructose 2,6-bisphosphate increases glycolytic flux, while at low concentrations of the metabolite, there is a net increase in gluconeogenic flux [PMID 12379646]. The metabolic role of β-D-fructose 2,6-bisphosphate has great potential for therapeutic intervention in type II diabetes [PMID 11165514]. About this Pathway Mammals and plants have bifunctional 6-phosphofructo-2-kinase/fructose-2,6-bisphosphatases (PFK/FBPases) that catalyze both the synthesis and degradation of β-D-fructose 2,6-bisphosphate due to two independent catalytic domains in a single polypeptide chain. The kinase domain is localized within the amino-terminal part of the enzyme, and the bisphosphatase domain is in the carboxy-terminal region [PMID 16839880].TIGAR, a novel p53-inducible protein, only catalyzes the dephosphorylation of β-D-fructose 2,6-bisphosphate. In fungi two different enzymes catalyze the two functions. It has been suggested that the primary role of the enzyme is protection against oxidative stress [PMID 16839880]. It increases flux through gluconeogenesis, which increases the isomerization of β-D-fructofuranose 6-phosphate to D-glucopyranose 6-phosphate. The latter metabolite is diverted into the pentose phosphate pathway resulting in the generation of NADPH required for glutathione-peroxide redox reactions and glutathione-glutaredoxin redox reactions and production of glutathione, an important anti-oxidant.
